A KEGG organism pathway
Organism: Neomicrococcus aestuarii (Prokaryotes > Bacteria > Actinomycetota > Neomicrococcus)
Genes are placed on KEGG's reference pathway by orthology. The organism may not use every step.

Reactions:
Geranylgeranyl diphosphate => Prephytoene diphosphate. 2 Geranylgeranyl diphosphate <=> Diphosphate + Prephytoene diphosphate (R02065, EC 2.5.1.32). Catalysed by 15-cis-phytoene synthase: BHE16_05735.
Prephytoene diphosphate => 15-cis-Phytoene. Prephytoene diphosphate <=> Diphosphate + 15-cis-Phytoene (R04218, EC 2.5.1.32). Catalysed by 15-cis-phytoene synthase: BHE16_05735.
Prephytoene diphosphate => 15-cis-Phytoene. Prephytoene diphosphate <=> all-trans-Phytoene + Diphosphate (R07270, EC 2.5.1.32). Catalysed by 15-cis-phytoene synthase: BHE16_05735.

This pathway is Carotenoid biosynthesis - Neomicrococcus aestuarii.
KEGG pathway nae00906
Class: Metabolism > Metabolism of terpenoids and polyketides
